AGORA2 Anaerosalibacter bizertensis Med78 601 WT 4W RMD 3: Lysine metabolism
Organism: Anaerosalibacter bizertensis Med78 601 WT 4W RMD 3
5 reactions and 5 genes.

- LL-2,6-Diaminoheptanedioate <=> meso-2,6-Diaminoheptanedioate in the cytosol. diaminopimelate epimerase (EC 5.1.1.7), encoded by Anaerosalibacter_bizertensis_Med78_601_WT_4W_RMD_3.RAST.CDS.198.
- meso-2,6-Diaminoheptanedioate + H+ => CO2 + L-lysine in the cytosol. diaminopimelate decarboxylase (EC 4.1.1.20), encoded by Anaerosalibacter_bizertensis_Med78_601_WT_4W_RMD_3.RAST.CDS.199.
- L-lysine <=> (3S)-3,6-Diaminohexanoate in the cytosol. Lysine 2,3-aminomutase (EC 5.4.3.2), encoded by Anaerosalibacter_bizertensis_Med78_601_WT_4W_RMD_3.RAST.CDS.611.
- (3S)-3,6-Diaminohexanoate <=> (3S,5S)-3,5-Diaminocaproate in the cytosol. (3S)-3,6-Diaminohexanoate 5,6-aminomutase (EC 5.4.3.3), encoded by Anaerosalibacter_bizertensis_Med78_601_WT_4W_RMD_3.RAST.CDS.615 or Anaerosalibacter_bizertensis_Med78_601_WT_4W_RMD_3.RAST.CDS.614.
- L-2-Amino-6-oxopimelate => H2O + H+ + 2,3,4,5-Tetrahydrodipicolinate in the cytosol. L-2-Amino-6-oxopimelate conversion to 2,3,4,5-Tetrahydrodipicolinate (spontaneous), no gene assigned.